Organism: Rattus norvegicus (translated from human by orthology)
Evidence: text mining, prediction, high-throughput screens or automatic expansion of pathway diagrams; not curated as such by hand

Text-mined or predicted regulation:
1. Transcription factors without a cited paper, each regulates transcription of [this gene product]: A0A8I5ZMQ8, Egr1, Foxa1, Gata3, Hnf4a, Runx1, Tfap2c [PAZAR, DoRothEA confidence D]; A6HL66, Kmt2a [ReMap, DoRothEA confidence D]; Creb1 [RegNetwork, TRED, DoRothEA confidence D]

Target: Smad9
Identifier: A0A0G2JY15